Fatty acid synthesis in Sporomusa acidovorans Mol
Subsystem of EMBL GEMs Sporomusa acidovorans Mol, a genome-scale metabolic model of Sporomusa acidovorans Mol. It holds 3 reactions and 2 genes.
The model file names no subsystems; reactions are grouped by the subsystem or pathway that their identifiers have in BiGG, VMH, KEGG or MetaCyc, so a group may be only a fragment of its pathway.

1. B-ketoacyl synthetase (octadecanoate) (KAS13), EC 2.3.1.41
   Acetyl-CoA + 23 H+ + 8 Malonyl-CoA + 16 Nicotinamide adenine dinucleotide phosphate - reduced → 8 CO2 + 9 Coenzyme A + 7 H2O + 16 Nicotinamide adenine dinucleotide phosphate + Octadecanoate (n-C18:0)  (cytosol)
   Genes: WP_093791854.1 and WP_093794997.1

2. B-ketoacyl synthetase (n-C18:1) (KAS17)
   Acetyl-CoA + 22 H+ + 8 Malonyl-CoA + 15 Nicotinamide adenine dinucleotide phosphate - reduced → 8 CO2 + 9 Coenzyme A + 7 H2O + 15 Nicotinamide adenine dinucleotide phosphate + Octadecenoate (n-C18:1)  (cytosol)
   Genes: WP_093791854.1 and WP_093794997.1

3. B-ketoacyl synthetase (n-C16:1) (KAS7)
   Acetyl-CoA + 19 H+ + 7 Malonyl-CoA + 13 Nicotinamide adenine dinucleotide phosphate - reduced → 7 CO2 + 8 Coenzyme A + 6 H2O + Hexadecenoate (n-C16:1) + 13 Nicotinamide adenine dinucleotide phosphate  (cytosol)
   Genes: WP_093791854.1 and WP_093794997.1